Integrated stress response (ISR) signaling pathway - Paenibacillus kyungheensis
KEGG pathway pka04156
Organism: Paenibacillus kyungheensis (Prokaryotes > Bacteria > Bacilli > Paenibacillus)
Derived from the reference map by orthology, which does not show that the pathway is active here.
Only part of this genome's gene assignments is listed here.
Class: Cellular Processes > Cell growth and death

Genes:
dnaK (PQ456_15705): molecular chaperone DnaK [K04043]
groL (PQ456_05715): chaperonin GroEL [K04077; EC 5.6.1.7]
